A KEGG organism pathway
Organism: Alkalimarinus sediminis (Prokaryotes > Bacteria > other Gammaproteobacteria > Alkalimarinus)
Projected from a reference pathway through KEGG orthologs, so not all of it need apply to this organism.

Reaction sequence 1 (genes listed for only part of it):
1) Pyruvate => (R)-2-Methylmalate. Reaction R07399. No gene is listed for this step.
2) (R)-2-Methylmalate <=> 2-Methylmaleate. (R)-2-Methylmalate <=> 2-Methylmaleate + H2O (R03896, EC 4.2.1.35). Catalysed by 3-isopropylmalate/(R)-2-methylmalate dehydratase large subunit: leuC (NNL22_05565); 3-isopropylmalate/(R)-2-methylmalate dehydratase small subunit: leuD (NNL22_05570).
3) 2-Methylmaleate <=> D-erythro-3-Methylmalate. 2-Methylmaleate + H2O <=> D-erythro-3-Methylmalate (R03898, EC 4.2.1.35). Catalysed by 3-isopropylmalate/(R)-2-methylmalate dehydratase large subunit: leuC; 3-isopropylmalate/(R)-2-methylmalate dehydratase small subunit: leuD.
4) D-erythro-3-Methylmalate <=> 2-Oxobutanoate. 2-Oxobutanoate + CO2 + NADH + H+ <=> D-erythro-3-Methylmalate + NAD+ (R00994, EC 1.1.1.85). Catalysed by 3-isopropylmalate dehydrogenase: leuB (NNL22_05575).

Further reactions:
  Pyruvate => (S)-2-Acetolactate. (S)-2-Acetolactate + CO2 <=> 2 Pyruvate (R00226, EC 2.2.1.6). Catalysed by acetolactate synthase I/II/III large subunit: ilvG (NNL22_00450), NNL22_11995, NNL22_12660; acetolactate synthase I/III small subunit: ilvN (NNL22_12655).
  Itaconate <=> Itaconyl-CoA. ATP + Itaconate + CoA <=> ADP + Orthophosphate + Itaconyl-CoA (R02404, EC 6.2.1.5). Catalysed by succinyl-CoA synthetase alpha subunit: sucD (NNL22_04935); succinyl-CoA synthetase beta subunit: sucC (NNL22_04930).

This pathway is C5-Branched dibasic acid metabolism - Alkalimarinus sediminis.
KEGG pathway asem00660
Class: Metabolism > Carbohydrate metabolism
